Glutathione metabolism in Samsonia erythrinae

Class: Sulfur metabolism. Proteins placed by automatic annotation (unreviewed entries).

Member: gamma-glutamyltransferase (EC 2.3.2.2); glutathione gamma-glutamate hydrolase (EC 3.4.19.13). Genes: EDC54_1215 (A0A4V2VS76)
  an N-terminal (5-L-glutamyl)-[peptide] + an alpha-amino acid = 5-L-glutamyl amino acid + an N-terminal L-alpha-aminoacyl-[peptide] [RHEA:23904]
  an S-substituted glutathione + H2O = an S-substituted L-cysteinylglycine + L-glutamate [RHEA:59468]
  glutathione + H2O = L-cysteinylglycine + L-glutamate [RHEA:28807]
